MapMan bin: Vesicle trafficking > ER export trafficking > Coat protein II (COPII) coatomer machinery > coat protein recruiting > small GTPase (Sar1)
Species: Brassica rapa
Database: MapMan bin assignment (PLAZA 5.0)
Identifier: 22.1.1.2.1
Parent bin: Vesicle trafficking > ER export trafficking > Coat protein II (COPII) coatomer machinery > coat protein recruiting

Genes assigned to this bin (6):
BraA01t02878Z, BraA03t12305Z, BraA06t23805Z, BraA08t35385Z, BraA09t35814Z, BraA09t37528Z
